Organism: Medicago truncatula
Source: MapMan bin assignment (PLAZA 5.0)

Genes assigned to this bin (3):
- Medtr4g094662
- Medtr7g010800
- Medtr2g438140

MapMan bin: Photosynthesis > photophosphorylation > photosystem II > repair and reassembly cycle > protease (FtsH2/8)
Identifier: 1.1.1.4.2
Parent bin: Photosynthesis > photophosphorylation > photosystem II > repair and reassembly cycle
